Glycerolipid metabolism - Sebaldella termitidis
KEGG pathway str00561
Organism: Sebaldella termitidis (Prokaryotes > Bacteria > Fusobacteriota > Sebaldella)
Projected from a reference pathway through KEGG orthologs, so not all of it need apply to this organism.
Class: Metabolism > Lipid metabolism

## Reactions
- 1-Acyl-sn-glycerol 3-phosphate => Phosphatidate. Phosphatidate + CoA <=> 1-Acyl-sn-glycerol 3-phosphate + Acyl-CoA (R02241, EC 2.3.1.51). Catalysed by 1-acyl-sn-glycerol-3-phosphate acyltransferase: Sterm_2971.
- Glycerol => sn-Glycerol 3-phosphate. ATP + Glycerol <=> ADP + sn-Glycerol 3-phosphate (R00847, EC 2.7.1.30). Catalysed by glycerol kinase: Sterm_2059.
- Acyl phosphate + sn-Glycerol 3-phosphate => 1-Acyl-sn-glycerol 3-phosphate. Acyl phosphate + sn-Glycerol 3-phosphate <=> 1-Acyl-sn-glycerol 3-phosphate + Orthophosphate (R12241, EC 2.3.1.275). Catalysed by acyl phosphate:glycerol-3-phosphate acyltransferase: Sterm_1999.
- 1,2-Diacyl-sn-glycerol => Phosphatidate. ATP + 1,2-Diacyl-sn-glycerol <=> ADP + Phosphatidate (R02240, EC 2.7.1.107). Catalysed by diacylglycerol kinase (ATP): Sterm_1945.
- 1,2-Diacyl-sn-glycerol => 1,2-Diacyl-3-alpha-D-glucosyl-sn-glycerol. UDP-glucose + 1,2-Diacyl-sn-glycerol <=> UDP + 1,2-Diacyl-3-alpha-D-glucosyl-sn-glycerol (R10850, EC 2.4.1.337). Catalysed by 1,2-diacylglycerol 3-alpha-glucosyltransferase: Sterm_3634.
- 1,2-Diacyl-3-alpha-D-glucosyl-sn-glycerol => alpha-Kojibiosyldiacylglycerol. UDP-glucose + 1,2-Diacyl-3-alpha-D-glucosyl-sn-glycerol <=> UDP + alpha-Kojibiosyldiacylglycerol (R05164, EC 2.4.1.208). Catalysed by 1,2-diacylglycerol-3-alpha-glucose alpha-1,2-glucosyltransferase: Sterm_3633.
- Glycerol <=> Glycerone. Glycerol + NAD+ <=> Glycerone + NADH + H+ (R01034, EC 1.1.1.6). Catalysed by glycerol dehydrogenase: Sterm_1067.
- Glycerone => Glycerone phosphate. Phosphoenolpyruvate + Glycerone <=> Pyruvate + Glycerone phosphate (R01012, EC 2.7.1.121). Catalysed by phosphoenolpyruvate---glycerone phosphotransferase subunit DhaK: Sterm_0651, Sterm_2056, Sterm_3211; phosphoenolpyruvate---glycerone phosphotransferase subunit DhaL: Sterm_0650, Sterm_2057, Sterm_3210; phosphoenolpyruvate---glycerone phosphotransferase subunit DhaM: Sterm_2058.
- D-Glycerate => 2-Phospho-D-glycerate. D-Glycerate + ATP <=> 2-Phospho-D-glycerate + ADP (R08572, EC 2.7.1.165). Catalysed by glycerate 2-kinase: Sterm_3602.
